One subsystem of phaeogem Chordaria linearis, a genome-scale metabolic model of Chordaria linearis: 3 reactions and 5 genes.

1. Formate:tetrahydrofolate ligase (ADP-forming)
   a tetrahydrofolate + ATP + formate => an N10-formyltetrahydrofolate + ADP + phosphate  (cytosol)
   Genes: (C_linearis_contig36_9072_1) or (C_linearis_contig53_12321_1) or (C_linearis_contig3_7539_1)

2. 5,10-Methenyltetrahydrofolate 5-hydrolase(decyclizing)
   a 5,10-methenyltetrahydrofolate + H2O <=> an N10-formyltetrahydrofolate + H+  (cytosol)
   Genes: (C_linearis_contig36_9072_1) or (C_linearis_contig19_4618_1) or (C_linearis_contig53_12321_1) or (C_linearis_contig3_7539_1)

3. 5,10-methylenetetrahydrofolate:NADP+ oxidoreductase
   a 5,10-methylenetetrahydrofolate + NADP+ <=> a 5,10-methenyltetrahydrofolate + NADPH  (cytosol)
   Genes: (C_linearis_contig1_269_1) or (C_linearis_contig36_9072_1) or (C_linearis_contig19_4618_1) or (C_linearis_contig53_12321_1) or (C_linearis_contig3_7539_1)

Genes: C_linearis_contig36_9072_1, C_linearis_contig53_12321_1, C_linearis_contig3_7539_1, C_linearis_contig19_4618_1, C_linearis_contig1_269_1

Subsystem: reductive acetyl coenzyme A pathway I (homoacetogenic bacteria)